Arginine biosynthesis in Candidatus Kuenenia stuttgartiensis

Genome GCF_900232105.1 (Planctomycetota); 12 of 12 orthologous groups present.

- ArgA, N-acetylglutamate synthase (COG1246; EC 2.3.1.1): KSMBR1_RS04005 (WP_230405765.1, 162 aa)
- ArgJ, Glutamate N-acetyltransferase (ornithine transacetylase) (COG1364; EC 2.3.1.1;EC 2.3.1.35): KSMBR1_RS07940 (WP_099324830.1, 411 aa)
- ArgB, N-acetylglutamate kinase (COG0548; EC 2.7.2.8): KSMBR1_RS14425 (WP_157820623.1, 295 aa)
- ArgC, N-acetyl-gamma-glutamylphosphate reductase (COG0002; EC 1.2.1.38): KSMBR1_RS22445 (WP_099325069.1, 343 aa)
- ArgD, Acetylornithine aminotransferase (COG0160; EC 2.6.1.11): KSMBR1_RS16185 (WP_230408008.1, 427 aa)
- ArgD, Acetylornithine aminotransferase (COG4992; EC 2.6.1.11;EC 2.6.1.17): KSMBR1_RS14430 (WP_099325950.1, 393 aa)
- ArgE, Acetylornithine deacetylase (COG0624; EC 3.5.1.16): KSMBR1_RS04815 (WP_099324306.1, 396 aa)
- CarA, Carbamoylphosphate synthase small subunit (COG0505; EC 6.3.5.5): KSMBR1_RS03260 (WP_099324046.1, 373 aa)
- CarB, Carbamoylphosphate synthase large subunit (COG0458; EC 6.3.5.5): KSMBR1_RS03255 (WP_099324045.1, 1091 aa)
- ArgF, Ornithine carbamoyltransferase (COG0078; EC 2.1.3.3): KSMBR1_RS14435 (WP_099325951.1, 307 aa)
- ArgG, Argininosuccinate synthase (COG0137; EC 6.3.4.5): KSMBR1_RS05340 (WP_099324393.1, 420 aa)
- ArgH, Argininosuccinate lyase (COG0165; EC 4.3.2.1): KSMBR1_RS19140 (WP_099326735.1, 460 aa)
